Amino acid metabolism > biosynthesis > serine family > non-photorespiratory serine > phosphoserine phosphatase
Coffea canephora, MapMan bin assignment (PLAZA 5.0)

Identifier: 4.1.4.1.3
Parent bin: Amino acid metabolism > biosynthesis > serine family > non-photorespiratory serine

Genes assigned to this bin (2):
- Cc09_g09310
- Cc11_g04830
